Fatty acid synthesis in Lactobacillus gasseri ERR2221406
Subsystem of AGORA2 Lactobacillus gasseri ERR2221406, a genome-scale metabolic model of Lactobacillus gasseri ERR2221406, version 2.01. It holds 88 reactions and 1 gene.
Reactions are grouped by the subsystem they have in other AGORA2 strains.

1. 10-methyl-3-oxo-undecanoyl-ACPNADP+ oxidoreductase (3OAR10M11), EC 1.1.1.100
   10-methyl-3-oxo-undecanoyl-ACP + proton + Nicotinamide adenine dinucleotide phosphate - reduced ⇌ 10-methyl-3-hydroxy-undecanoyl-ACP + Nicotinamide adenine dinucleotide phosphate  (cytoplasm)
   Genes: ERR2221406.contigs.RAST.CDS.224
   MetaNetX MNXR27696

2. 12-methyl-3-oxo-tridecanoyl-ACPNADP+ oxidoreductase (3OAR12M13), EC 1.1.1.100
   12-methyl-3-oxo-tridecanoyl-ACP + proton + Nicotinamide adenine dinucleotide phosphate - reduced ⇌ 12-methyl-3-hydroxy-tridecanoyl-ACP + Nicotinamide adenine dinucleotide phosphate  (cytoplasm)
   Genes: ERR2221406.contigs.RAST.CDS.224
   MetaNetX MNXR27700

3. 14-methyl-3-oxo-pentadecanoyl-ACPNADP+ oxidoreductase (3OAR14M15), EC 1.1.1.100
   14-methyl-3-oxo-pentadecanoyl-ACP + proton + Nicotinamide adenine dinucleotide phosphate - reduced ⇌ 14-methyl-3-hydroxy-pentadecanoyl-ACP + Nicotinamide adenine dinucleotide phosphate  (cytoplasm)
   Genes: ERR2221406.contigs.RAST.CDS.224
   MetaNetX MNXR27704

4. 4-methyl-3-oxo-pentanoyl-ACPNADP+ oxidoreductase (3OAR4M5), EC 1.1.1.100
   4-methyl-3-oxo-pentanoyl-ACP + proton + Nicotinamide adenine dinucleotide phosphate - reduced ⇌ 4-methyl-3-hydroxy-pentanoyl-ACP + Nicotinamide adenine dinucleotide phosphate  (cytoplasm)
   Genes: ERR2221406.contigs.RAST.CDS.224
   MetaNetX MNXR27684

5. 6-methyl-3-oxo-heptanoyl-ACPNADP+ oxidoreductase (3OAR6M7), EC 1.1.1.100
   6-methyl-3-oxo-heptanoyl-ACP + proton + Nicotinamide adenine dinucleotide phosphate - reduced ⇌ 6-methyl-3-hydroxy-heptanoyl-ACP + Nicotinamide adenine dinucleotide phosphate  (cytoplasm)
   Genes: ERR2221406.contigs.RAST.CDS.224
   MetaNetX MNXR27688

6. 8-methyl-3-oxo-nonanoyl-ACPNADP+ oxidoreductase (3OAR8M9), EC 1.1.1.100
   8-methyl-3-oxo-nonanoyl-ACP + proton + Nicotinamide adenine dinucleotide phosphate - reduced ⇌ 8-methyl-3-hydroxy-nonanoyl-ACP + Nicotinamide adenine dinucleotide phosphate  (cytoplasm)
   Genes: ERR2221406.contigs.RAST.CDS.224
   MetaNetX MNXR27692

7. 3-hydroxyacyl-[acyl-carrier-protein] dehydratase (n-C10:0) (3HAD100), EC 4.2.1.59
   (R)-3-Hydroxydecanoyl-[acyl-carrier protein] → Water + trans-Dec-2-enoyl-[acyl-carrier protein]  (cytoplasm)
   MetaNetX MNXR68167

8. enoyl-[acyl-carrier-protein] reductase (NADH) (n-C10:0) (EAR100x), EC 1.3.1.9
   proton + Nicotinamide adenine dinucleotide - reduced + trans-Dec-2-enoyl-[acyl-carrier protein] → Decanoyl-ACP (n-C10:0ACP) + Nicotinamide adenine dinucleotide  (cytoplasm)
   MetaNetX MNXR68768

9. 3-oxoacyl-[acyl-carrier-protein] synthase (n-C12:0) (3OAS120), EC 2.3.1.41
   Decanoyl-ACP (n-C10:0ACP) + proton + Malonyl-[acyl-carrier protein] → 3-Oxododecanoyl-[acyl-carrier protein] + acyl carrier protein + Carbon dioxide  (cytoplasm)
   MetaNetX MNXR81381

10. 3-oxoacyl-[acyl-carrier-protein] reductase (n-C12:0) (3OAR120), EC 1.1.1.100
   3-Oxododecanoyl-[acyl-carrier protein] + proton + Nicotinamide adenine dinucleotide phosphate - reduced ⇌ (R)-3-Hydroxydodecanoyl-[acyl-carrier protein] + Nicotinamide adenine dinucleotide phosphate  (cytoplasm)
   Genes: ERR2221406.contigs.RAST.CDS.224
   MetaNetX MNXR68184

11. 3-hydroxyacyl-[acyl-carrier-protein] dehydratase (n-C12:0) (3HAD120), EC 4.2.1.59
   (R)-3-Hydroxydodecanoyl-[acyl-carrier protein] → Water + trans-Dodec-2-enoyl-[acyl-carrier protein]  (cytoplasm)
   MetaNetX MNXR68168

12. enoyl-[acyl-carrier-protein] reductase (NADH) (n-C12:0) (EAR120x), EC 1.3.1.9
   proton + Nicotinamide adenine dinucleotide - reduced + trans-Dodec-2-enoyl-[acyl-carrier protein] → Dodecanoyl-ACP (n-C12:0ACP) + Nicotinamide adenine dinucleotide  (cytoplasm)
   MetaNetX MNXR68770

13. 3-oxoacyl-[acyl-carrier-protein] synthase (n-C14:0) (3OAS140), EC 2.3.1.41
   Dodecanoyl-ACP (n-C12:0ACP) + proton + Malonyl-[acyl-carrier protein] → 3-Oxotetradecanoyl-[acyl-carrier protein] + acyl carrier protein + Carbon dioxide  (cytoplasm)
   MetaNetX MNXR81382

14. 3-oxoacyl-[acyl-carrier-protein] reductase (n-C14:0) (3OAR140), EC 1.1.1.100
   3-Oxotetradecanoyl-[acyl-carrier protein] + proton + Nicotinamide adenine dinucleotide phosphate - reduced ⇌ (R)-3-Hydroxytetradecanoyl-[acyl-carrier protein] + Nicotinamide adenine dinucleotide phosphate  (cytoplasm)
   Genes: ERR2221406.contigs.RAST.CDS.224
   MetaNetX MNXR68185

15. 3-hydroxyacyl-[acyl-carrier-protein] dehydratase (n-C14:0) (3HAD140), EC 4.2.1.59
   (R)-3-Hydroxytetradecanoyl-[acyl-carrier protein] → Water + trans-Tetradec-2-enoyl-[acyl-carrier protein]  (cytoplasm)
   MetaNetX MNXR68170

16. enoyl-[acyl-carrier-protein] reductase (NADH) (n-C14:0) (EAR140x), EC 1.3.1.9
   proton + Nicotinamide adenine dinucleotide - reduced + trans-Tetradec-2-enoyl-[acyl-carrier protein] → Myristoyl-ACP (n-C14:0ACP) + Nicotinamide adenine dinucleotide  (cytoplasm)
   MetaNetX MNXR68773

17. 3-oxoacyl-[acyl-carrier-protein] synthase (n-C16:0) (3OAS160), EC 2.3.1.41
   proton + Malonyl-[acyl-carrier protein] + Myristoyl-ACP (n-C14:0ACP) → 3-Oxohexadecanoyl-[acyl-carrier protein] + acyl carrier protein + Carbon dioxide  (cytoplasm)
   MetaNetX MNXR81383

18. 3-oxoacyl-[acyl-carrier-protein] reductase (n-C16:0) (3OAR160), EC 1.1.1.100
   3-Oxohexadecanoyl-[acyl-carrier protein] + proton + Nicotinamide adenine dinucleotide phosphate - reduced ⇌ R-3-hydroxypalmitoyl-[acyl-carrier protein] + Nicotinamide adenine dinucleotide phosphate  (cytoplasm)
   Genes: ERR2221406.contigs.RAST.CDS.224
   MetaNetX MNXR68186

19. 3-hydroxyacyl-[acyl-carrier-protein] dehydratase (n-C16:0) (3HAD160), EC 4.2.1.59
   R-3-hydroxypalmitoyl-[acyl-carrier protein] → Water + trans-Hexadec-2-enoyl-[acyl-carrier protein]  (cytoplasm)
   MetaNetX MNXR68172

20. enoyl-[acyl-carrier-protein] reductase (NADH) (n-C16:0) (EAR160x), EC 1.3.1.9
   proton + Nicotinamide adenine dinucleotide - reduced + trans-Hexadec-2-enoyl-[acyl-carrier protein] → Nicotinamide adenine dinucleotide + Palmitoyl-ACP (n-C16:0ACP)  (cytoplasm)
   MetaNetX MNXR74372

21. 3-oxoacyl-[acyl-carrier-protein] synthase (n-C18:0) (3OAS180), EC 2.3.1.41
   proton + Malonyl-[acyl-carrier protein] + Palmitoyl-ACP (n-C16:0ACP) → 3-Oxooctadecanoyl-[acyl-carrier protein] + acyl carrier protein + Carbon dioxide  (cytoplasm)
   MetaNetX MNXR79893

22. 3-oxoacyl-[acyl-carrier-protein] reductase (n-C18:0) (3OAR180), EC 1.1.1.100
   3-Oxooctadecanoyl-[acyl-carrier protein] + proton + Nicotinamide adenine dinucleotide phosphate - reduced ⇌ (R)-3-Hydroxyoctadecanoyl-[acyl-carrier protein] + Nicotinamide adenine dinucleotide phosphate  (cytoplasm)
   Genes: ERR2221406.contigs.RAST.CDS.224
   MetaNetX MNXR27735

23. 3-hydroxyacyl-[acyl-carrier-protein] dehydratase (n-C18:0) (3HAD180), EC 4.2.1.59
   (R)-3-Hydroxyoctadecanoyl-[acyl-carrier protein] → Water + trans-octadec-2-enoyl-[acyl-carrier protein]  (cytoplasm)
   MetaNetX MNXR27736

24. enoyl-[acyl-carrier-protein] reductase (NADH) (n-C18:0) (EAR180x), EC 1.3.1.9
   proton + Nicotinamide adenine dinucleotide - reduced + trans-octadec-2-enoyl-[acyl-carrier protein] → Nicotinamide adenine dinucleotide + Octadecanoyl-ACP (n-C18:0ACP)  (cytoplasm)
   MetaNetX MNXR27738

25. Fatty acid biosynthesis (n-C18:0), reversed (C180SNrev)
   7 acyl carrier protein + 7 Carbon dioxide + 8 Water + 16 Nicotinamide adenine dinucleotide phosphate + Octadecanoyl-ACP (n-C18:0ACP) → Acetoacetyl-ACP + 23 proton + 7 Malonyl-[acyl-carrier protein] + 16 Nicotinamide adenine dinucleotide phosphate - reduced  (cytoplasm)
   MetaNetX MNXR47354

26. 3-oxoacyl-[acyl-carrier-protein] reductase (n-C4:0) (3OAR40), EC 1.1.1.100
   Acetoacetyl-ACP + proton + Nicotinamide adenine dinucleotide phosphate - reduced ⇌ (3R)-3-Hydroxyacyl-[acyl-carrier protein] + Nicotinamide adenine dinucleotide phosphate  (cytoplasm)
   Genes: ERR2221406.contigs.RAST.CDS.224
   MetaNetX MNXR74285

27. 3-hydroxyacyl-[acyl-carrier-protein] dehydratase (n-C4:0) (3HAD40), EC 4.2.1.59
   (3R)-3-Hydroxyacyl-[acyl-carrier protein] → But-2-enoyl-[acyl-carrier protein] + Water  (cytoplasm)
   MetaNetX MNXR71008

28. enoyl-[acyl-carrier-protein] reductase (NADH) (n-C4:0) (EAR40x), EC 1.3.1.9
   But-2-enoyl-[acyl-carrier protein] + proton + Nicotinamide adenine dinucleotide - reduced → Butyryl-ACP (n-C4:0ACP) + Nicotinamide adenine dinucleotide  (cytoplasm)

29. 3-oxoacyl-[acyl-carrier-protein] synthase (n-C6:0) (3OAS60), EC 2.3.1.41
   Butyryl-ACP (n-C4:0ACP) + proton + Malonyl-[acyl-carrier protein] → 3-Oxohexanoyl-[acyl-carrier protein] + acyl carrier protein + Carbon dioxide  (cytoplasm)
   MetaNetX MNXR81385

30. 3-oxoacyl-[acyl-carrier-protein] reductase (n-C6:0) (3OAR60), EC 1.1.1.100
   3-Oxohexanoyl-[acyl-carrier protein] + proton + Nicotinamide adenine dinucleotide phosphate - reduced ⇌ (R)-3-Hydroxyhexanoyl-[acyl-carrier protein] + Nicotinamide adenine dinucleotide phosphate  (cytoplasm)
   Genes: ERR2221406.contigs.RAST.CDS.224
   MetaNetX MNXR68190

31. 3-hydroxyacyl-[acyl-carrier-protein] dehydratase (n-C6:0) (3HAD60), EC 4.2.1.59
   (R)-3-Hydroxyhexanoyl-[acyl-carrier protein] → Water + trans-Hex-2-enoyl-[acyl-carrier protein]  (cytoplasm)
   MetaNetX MNXR68177

32. enoyl-[acyl-carrier-protein] reductase (NADH) (n-C6:0) (EAR60x), EC 1.3.1.9
   proton + Nicotinamide adenine dinucleotide - reduced + trans-Hex-2-enoyl-[acyl-carrier protein] → Hexanoyl-ACP (n-C6:0ACP) + Nicotinamide adenine dinucleotide  (cytoplasm)
   MetaNetX MNXR68780

33. 3-oxoacyl-[acyl-carrier-protein] synthase (n-C8:0) (3OAS80), EC 2.3.1.41
   proton + Hexanoyl-ACP (n-C6:0ACP) + Malonyl-[acyl-carrier protein] → 3-Oxooctanoyl-[acyl-carrier protein] + acyl carrier protein + Carbon dioxide  (cytoplasm)
   MetaNetX MNXR81386

34. 3-oxoacyl-[acyl-carrier-protein] reductase (n-C8:0) (3OAR80), EC 1.1.1.100
   3-Oxooctanoyl-[acyl-carrier protein] + proton + Nicotinamide adenine dinucleotide phosphate - reduced ⇌ (R)-3-Hydroxyoctanoyl-[acyl-carrier protein] + Nicotinamide adenine dinucleotide phosphate  (cytoplasm)
   Genes: ERR2221406.contigs.RAST.CDS.224
   MetaNetX MNXR68191

35. 3-hydroxyacyl-[acyl-carrier-protein] dehydratase (n-C8:0) (3HAD80), EC 4.2.1.59
   (R)-3-Hydroxyoctanoyl-[acyl-carrier protein] → Water + trans-Oct-2-enoyl-[acyl-carrier protein]  (cytoplasm)
   MetaNetX MNXR68178

36. enoyl-[acyl-carrier-protein] reductase (NADH) (n-C8:0) (EAR80x), EC 1.3.1.9
   proton + Nicotinamide adenine dinucleotide - reduced + trans-Oct-2-enoyl-[acyl-carrier protein] → Nicotinamide adenine dinucleotide + Octanoyl-ACP (n-C8:0ACP)  (cytoplasm)
   MetaNetX MNXR68782

37. 3-oxoacyl-[acyl-carrier-protein] synthase (n-C10:0) (3OAS100), EC 2.3.1.41
   proton + Malonyl-[acyl-carrier protein] + Octanoyl-ACP (n-C8:0ACP) → 3-Oxodecanoyl-[acyl-carrier protein] + acyl carrier protein + Carbon dioxide  (cytoplasm)
   MetaNetX MNXR81380

38. 3-oxoacyl-[acyl-carrier-protein] reductase (n-C10:0) (3OAR100), EC 1.1.1.100
   3-Oxodecanoyl-[acyl-carrier protein] + proton + Nicotinamide adenine dinucleotide phosphate - reduced ⇌ (R)-3-Hydroxydecanoyl-[acyl-carrier protein] + Nicotinamide adenine dinucleotide phosphate  (cytoplasm)
   Genes: ERR2221406.contigs.RAST.CDS.224
   MetaNetX MNXR68183

39. acyl-[acyl-carrier-protein] synthetase  (n-C18:0) (AACPS6), EC 6.2.1.20
   acyl carrier protein + ATP + octadecanoate (n-C18:0) → AMP + Octadecanoyl-ACP (n-C18:0ACP) + Diphosphate  (cytoplasm)
   MetaNetX MNXR81446

40. 10-methyl-dodecanoyl-ACPmalonyl-[acyl-carrier-protein] C-acyltransferase (decarboxylating) (3OAS10M12), EC 2.3.1.41
   10-methyl-dodecanoyl-ACP + proton + Malonyl-[acyl-carrier protein] → 12-methyl-3-oxo-tetra-decanoyl-ACP + acyl carrier protein + Carbon dioxide  (cytoplasm)
   MetaNetX MNXR47558

41. 12-methyl-3-oxo-tetra-decanoyl-ACPNADP+ oxidoreductase (3OAR12M14), EC 1.1.1.100
   12-methyl-3-oxo-tetra-decanoyl-ACP + proton + Nicotinamide adenine dinucleotide phosphate - reduced ⇌ 12-methyl-3-hydroxy-tetra-decanoyl-ACP + Nicotinamide adenine dinucleotide phosphate  (cytoplasm)
   Genes: ERR2221406.contigs.RAST.CDS.224
   MetaNetX MNXR27650

42. 12-methyl-3-hydroxy-tetra-decanoyl-ACP hydro-lyase (3HAD12M14), EC 4.2.1.59
   12-methyl-3-hydroxy-tetra-decanoyl-ACP → 12-methyl-trans-tetra-dec-2-enoyl-ACP + Water  (cytoplasm)
   MetaNetX MNXR27651

43. 12-methyl-trans-tetra-dec-2-enoyl-ACPNAD+ oxidoreductase (A-specific) (EAR12M14x), EC 1.3.1.9
   12-methyl-trans-tetra-dec-2-enoyl-ACP + proton + Nicotinamide adenine dinucleotide - reduced → 12-methyl-tetra-decanoyl-ACP + Nicotinamide adenine dinucleotide  (cytoplasm)
   MetaNetX MNXR27711

44. 12-methyl-tetra-decanoyl-ACPmalonyl-[acyl-carrier-protein] C-acyltransferase (decarboxylating) (3OAS12M14), EC 2.3.1.41
   12-methyl-tetra-decanoyl-ACP + proton + Malonyl-[acyl-carrier protein] → 14-methyl-3-oxo-hexa-decanoyl-ACP + acyl carrier protein + Carbon dioxide  (cytoplasm)
   MetaNetX MNXR47559

45. 14-methyl-3-oxo-hexa-decanoyl-ACPNADP+ oxidoreductase (3OAR14M16), EC 1.1.1.100
   14-methyl-3-oxo-hexa-decanoyl-ACP + proton + Nicotinamide adenine dinucleotide phosphate - reduced ⇌ 14-methyl-3-hydroxy-hexa-decanoyl-ACP + Nicotinamide adenine dinucleotide phosphate  (cytoplasm)
   Genes: ERR2221406.contigs.RAST.CDS.224
   MetaNetX MNXR27654

46. 14-methyl-3-hydroxy-hexa-decanoyl-ACP hydro-lyase (3HAD14M16), EC 4.2.1.59
   14-methyl-3-hydroxy-hexa-decanoyl-ACP → 14-methyl-trans-hexa-dec-2-enoyl-ACP + Water  (cytoplasm)
   MetaNetX MNXR27655

47. 14mtpalm2eACP[c][e]:nad[c]P+ oxidoreductase (A-specific) (EAR14M16), EC 1.3.1.10
   14-methyl-trans-hexa-dec-2-enoyl-ACP + proton + Nicotinamide adenine dinucleotide phosphate - reduced → 14-methyl-hexa-decanoyl-ACP + Nicotinamide adenine dinucleotide phosphate  (cytoplasm)
   MetaNetX MNXR27656

48. 11-methyl-dodecanoyl-ACPmalonyl-[acyl-carrier-protein] C-acyltransferase (decarboxylating) (3OAS11M12), EC 2.3.1.41
   11-methyl-dodecanoyl-ACP + proton + Malonyl-[acyl-carrier protein] → 13-methyl-3-oxo-tetra-decanoyl-ACP + acyl carrier protein + Carbon dioxide  (cytoplasm)
   MetaNetX MNXR47565

49. 13-methyl-3-oxo-tetra-decanoyl-ACPNADP+ oxidoreductase (3OAR13M14), EC 1.1.1.100
   13-methyl-3-oxo-tetra-decanoyl-ACP + proton + Nicotinamide adenine dinucleotide phosphate - reduced ⇌ 13-methyl-3-hydroxy-tetra-decanoyl-ACP + Nicotinamide adenine dinucleotide phosphate  (cytoplasm)
   Genes: ERR2221406.contigs.RAST.CDS.224
   MetaNetX MNXR27675

50. 13-methyl-3-hydroxy-tetra-decanoyl-ACP hydro-lyase (3HAD13M14), EC 4.2.1.59
   13-methyl-3-hydroxy-tetra-decanoyl-ACP → 13-methyl-trans-tetra-dec-2-enoyl-ACP + Water  (cytoplasm)
   MetaNetX MNXR27676

51. 13-methyl-trans-tetra-dec-2-enoyl-ACPNAD+ oxidoreductase (A-specific) (EAR13M14x), EC 1.3.1.9
   13-methyl-trans-tetra-dec-2-enoyl-ACP + proton + Nicotinamide adenine dinucleotide - reduced → 13-methyl-tetra-decanoyl-ACP + Nicotinamide adenine dinucleotide  (cytoplasm)
   MetaNetX MNXR27717

52. 13-methyl-tetra-decanoyl-ACPmalonyl-[acyl-carrier-protein] C-acyltransferase (decarboxylating) (3OAS13M14), EC 2.3.1.41
   13-methyl-tetra-decanoyl-ACP + proton + Malonyl-[acyl-carrier protein] → 15-methyl-3-oxo-hexa-decanoyl-ACP + acyl carrier protein + Carbon dioxide  (cytoplasm)
   MetaNetX MNXR47566

53. 15-methyl-3-oxo-hexa-decanoyl-ACPNADP+ oxidoreductase (3OAR15M16), EC 1.1.1.100
   15-methyl-3-oxo-hexa-decanoyl-ACP + proton + Nicotinamide adenine dinucleotide phosphate - reduced ⇌ 15-methyl-3-hydroxy-hexa-decanoyl-ACP + Nicotinamide adenine dinucleotide phosphate  (cytoplasm)
   Genes: ERR2221406.contigs.RAST.CDS.224
   MetaNetX MNXR27679

54. 15-methyl-3-hydroxy-hexa-decanoyl-ACP hydro-lyase (3HAD15M16), EC 4.2.1.59
   15-methyl-3-hydroxy-hexa-decanoyl-ACP → 15-methyl-trans-hexa-dec-2-enoyl-ACP + Water  (cytoplasm)
   MetaNetX MNXR27680

55. 15mtpalm2eACP[c][e]:nad[c]P+ oxidoreductase (A-specific) (EAR15M16), EC 1.3.1.10
   15-methyl-trans-hexa-dec-2-enoyl-ACP + proton + Nicotinamide adenine dinucleotide phosphate - reduced → 15-methyl-hexa-decanoyl-ACP + Nicotinamide adenine dinucleotide phosphate  (cytoplasm)
   MetaNetX MNXR27681

56. 3-methylbutanoyl-ACPmalonyl-[acyl-carrier-protein] C-acyltransferase (decarboxylating) (3OAS3M4), EC 2.3.1.41
   3-methylbutanoyl-ACP,isovaleryl-ACP + proton + Malonyl-[acyl-carrier protein] → 5-methyl-3-oxo-hexanoyl-ACP + acyl carrier protein + Carbon dioxide  (cytoplasm)
   MetaNetX MNXR47561

57. 5-methyl-3-oxo-hexanoyl-ACPNADP+ oxidoreductase (3OAR5M6), EC 1.1.1.100
   5-methyl-3-oxo-hexanoyl-ACP + proton + Nicotinamide adenine dinucleotide phosphate - reduced ⇌ 5-methyl-3-hydroxy-hexanoyl-ACP + Nicotinamide adenine dinucleotide phosphate  (cytoplasm)
   Genes: ERR2221406.contigs.RAST.CDS.224
   MetaNetX MNXR27659

58. 5-methyl-3-hydroxy-hexanoyl-ACP hydro-lyase (3HAD5M6), EC 4.2.1.59
   5-methyl-3-hydroxy-hexanoyl-ACP → 5-methyl-trans-hex-2-enoyl-ACP + Water  (cytoplasm)
   MetaNetX MNXR27660

59. 5mthex2eACP[c][e]:nad[c]P+ oxidoreductase (A-specific) (EAR5M6), EC 1.3.1.10
   5-methyl-trans-hex-2-enoyl-ACP + proton + Nicotinamide adenine dinucleotide phosphate - reduced → 5-methyl-hexanoyl-ACP + Nicotinamide adenine dinucleotide phosphate  (cytoplasm)
   MetaNetX MNXR27661

60. 5-methyl-hexanoyl-ACPmalonyl-[acyl-carrier-protein] C-acyltransferase (decarboxylating) (3OAS5M6), EC 2.3.1.41
   5-methyl-hexanoyl-ACP + proton + Malonyl-[acyl-carrier protein] → 7-methyl-3-oxo-octanoyl-ACP + acyl carrier protein + Carbon dioxide  (cytoplasm)
   MetaNetX MNXR47562

61. 7-methyl-3-oxo-octanoyl-ACPNADP+ oxidoreductase (3OAR7M8), EC 1.1.1.100
   7-methyl-3-oxo-octanoyl-ACP + proton + Nicotinamide adenine dinucleotide phosphate - reduced ⇌ 7-methyl-3-hydroxy-octanoyl-ACP + Nicotinamide adenine dinucleotide phosphate  (cytoplasm)
   Genes: ERR2221406.contigs.RAST.CDS.224
   MetaNetX MNXR27663

62. 7-methyl-3-hydroxy-octanoyl-ACP hydro-lyase (3HAD7M8), EC 4.2.1.59
   7-methyl-3-hydroxy-octanoyl-ACP → 7-methyl-trans-oct-2-enoyl-ACP + Water  (cytoplasm)
   MetaNetX MNXR27664

63. 7mtoct2eACP[c][e]:nad[c]P+ oxidoreductase (A-specific) (EAR7M8), EC 1.3.1.10
   7-methyl-trans-oct-2-enoyl-ACP + proton + Nicotinamide adenine dinucleotide phosphate - reduced → 7-methyl-octanoyl-ACP + Nicotinamide adenine dinucleotide phosphate  (cytoplasm)
   MetaNetX MNXR27665

64. 7-methyl-octanoyl-ACPmalonyl-[acyl-carrier-protein] C-acyltransferase (decarboxylating) (3OAS7M8), EC 2.3.1.41
   7-methyl-octanoyl-ACP + proton + Malonyl-[acyl-carrier protein] → 9-methyl-3-oxo-decanoyl-ACP + acyl carrier protein + Carbon dioxide  (cytoplasm)
   MetaNetX MNXR47563

65. 9-methyl-3-oxo-decanoyl-ACPNADP+ oxidoreductase (3OAR9M10), EC 1.1.1.100
   9-methyl-3-oxo-decanoyl-ACP + proton + Nicotinamide adenine dinucleotide phosphate - reduced ⇌ 9-methyl-3-hydroxy-decanoyl-ACP + Nicotinamide adenine dinucleotide phosphate  (cytoplasm)
   Genes: ERR2221406.contigs.RAST.CDS.224
   MetaNetX MNXR27667

66. 9-methyl-3-hydroxy-decanoyl-ACP hydro-lyase (3HAD9M10), EC 4.2.1.59
   9-methyl-3-hydroxy-decanoyl-ACP → 9-methyl-trans-dec-2-enoyl-ACP + Water  (cytoplasm)
   MetaNetX MNXR27668

67. 9-methyl-trans-dec-2-enoyl-ACPNAD+ oxidoreductase (A-specific) (EAR9M10x), EC 1.3.1.9
   9-methyl-trans-dec-2-enoyl-ACP + proton + Nicotinamide adenine dinucleotide - reduced → 9-methyl-decanoyl-ACP + Nicotinamide adenine dinucleotide  (cytoplasm)
   MetaNetX MNXR27715

68. 9-methyl-decanoyl-ACPmalonyl-[acyl-carrier-protein] C-acyltransferase (decarboxylating) (3OAS9M10), EC 2.3.1.41
   9-methyl-decanoyl-ACP + proton + Malonyl-[acyl-carrier protein] → 11-methyl-3-oxo-dodecanoyl-ACP + acyl carrier protein + Carbon dioxide  (cytoplasm)
   MetaNetX MNXR47564

69. 11-methyl-3-oxo-dodecanoyl-ACPNADP+ oxidoreductase (3OAR11M12), EC 1.1.1.100
   11-methyl-3-oxo-dodecanoyl-ACP + proton + Nicotinamide adenine dinucleotide phosphate - reduced ⇌ 11-methyl-3-hydroxy-dodecanoyl-ACP + Nicotinamide adenine dinucleotide phosphate  (cytoplasm)
   Genes: ERR2221406.contigs.RAST.CDS.224
   MetaNetX MNXR27671

70. 11-methyl-3-hydroxy-dodecanoyl-ACP hydro-lyase (3HAD11M12), EC 4.2.1.59
   11-methyl-3-hydroxy-dodecanoyl-ACP → 11-methyl-trans-dodec-2-enoyl-ACP + Water  (cytoplasm)
   MetaNetX MNXR27672

71. 11-methyl-trans-dodec-2-enoyl-ACPNAD+ oxidoreductase (A-specific) (EAR11M12x), EC 1.3.1.9
   11-methyl-trans-dodec-2-enoyl-ACP + proton + Nicotinamide adenine dinucleotide - reduced → 11-methyl-dodecanoyl-ACP + Nicotinamide adenine dinucleotide  (cytoplasm)
   MetaNetX MNXR27716

72. 4-methyl-3-oxo-hexanoyl-ACPmalonyl-[acyl-carrier-protein] C-acyltransferase (decarboxylating) (3OAS4M3O6), EC 2.3.1.41
   2-methylbutanoyl-ACP,2-methylbutyryl-ACP + proton + Malonyl-[acyl-carrier protein] → 4-methyl-3-oxo-hexanoyl-ACP + acyl carrier protein + Carbon dioxide  (cytoplasm)
   MetaNetX MNXR47554

73. 4-methyl-3-oxo-hexanoyl-ACPNADP+ oxidoreductase (3OAR4M6), EC 1.1.1.100
   4-methyl-3-oxo-hexanoyl-ACP + proton + Nicotinamide adenine dinucleotide phosphate - reduced ⇌ 4-methyl-3-hydroxy-hexanoyl-ACP + Nicotinamide adenine dinucleotide phosphate  (cytoplasm)
   Genes: ERR2221406.contigs.RAST.CDS.224
   MetaNetX MNXR27634

74. 4-methyl-3-hydroxy-hexanoyl-ACP hydro-lyase (3HAD4M6), EC 4.2.1.59
   4-methyl-3-hydroxy-hexanoyl-ACP → 4-methyl-trans-hex-2-enoyl-ACP + Water  (cytoplasm)
   MetaNetX MNXR27635

75. 4mthex2eACP[c][e]:nad[c]P+ oxidoreductase (A-specific) (EAR4M6), EC 1.3.1.10
   4-methyl-trans-hex-2-enoyl-ACP + proton + Nicotinamide adenine dinucleotide phosphate - reduced → 4-methyl-hexanoyl-ACP + Nicotinamide adenine dinucleotide phosphate  (cytoplasm)
   MetaNetX MNXR27636

76. 4-methyl-hexanoyl-ACPmalonyl-[acyl-carrier-protein] C-acyltransferase (decarboxylating) (3OAS4M6), EC 2.3.1.41
   4-methyl-hexanoyl-ACP + proton + Malonyl-[acyl-carrier protein] → 6-methyl-3-oxo-octanoyl-ACP + acyl carrier protein + Carbon dioxide  (cytoplasm)
   MetaNetX MNXR47555

77. 6-methyl-3-oxo-octanoyl-ACPNADP+ oxidoreductase (3OAR6M8), EC 1.1.1.100
   6-methyl-3-oxo-octanoyl-ACP + proton + Nicotinamide adenine dinucleotide phosphate - reduced ⇌ 6-methyl-3-hydroxy-octanoyl-ACP + Nicotinamide adenine dinucleotide phosphate  (cytoplasm)
   Genes: ERR2221406.contigs.RAST.CDS.224
   MetaNetX MNXR27638

78. 6-methyl-3-hydroxy-octanoyl-ACP hydro-lyase (3HAD6M8), EC 4.2.1.59
   6-methyl-3-hydroxy-octanoyl-ACP → 6-methyl-trans-oct-2-enoyl-ACP + Water  (cytoplasm)
   MetaNetX MNXR27639

79. 6-methyl-trans-oct-2-enoyl-ACPNAD+ oxidoreductase (A-specific) (EAR6M8x), EC 1.3.1.9
   6-methyl-trans-oct-2-enoyl-ACP + proton + Nicotinamide adenine dinucleotide - reduced → 6-methyl-octanoyl-ACP + Nicotinamide adenine dinucleotide  (cytoplasm)
   MetaNetX MNXR27708

80. 6-methyl-octanoyl-ACPmalonyl-[acyl-carrier-protein] C-acyltransferase (decarboxylating) (3OAS6M8), EC 2.3.1.41
   6-methyl-octanoyl-ACP + proton + Malonyl-[acyl-carrier protein] → 8-methyl-3-oxo-decanoyl-ACP + acyl carrier protein + Carbon dioxide  (cytoplasm)
   MetaNetX MNXR47556

81. 8-methyl-3-oxo-decanoyl-ACPNADP+ oxidoreductase (3OAR8M10), EC 1.1.1.100
   8-methyl-3-oxo-decanoyl-ACP + proton + Nicotinamide adenine dinucleotide phosphate - reduced ⇌ 8-methyl-3-hydroxy-decanoyl-ACP + Nicotinamide adenine dinucleotide phosphate  (cytoplasm)
   Genes: ERR2221406.contigs.RAST.CDS.224
   MetaNetX MNXR27642

82. 8-methyl-3-hydroxy-decanoyl-ACP hydro-lyase (3HAD8M10), EC 4.2.1.59
   8-methyl-3-hydroxy-decanoyl-ACP → 8-methyl-trans-dec-2-enoyl-ACP + Water  (cytoplasm)
   MetaNetX MNXR27643

83. 8-methyl-trans-dec-2-enoyl-ACPNAD+ oxidoreductase (A-specific) (EAR8M10x), EC 1.3.1.9
   8-methyl-trans-dec-2-enoyl-ACP + proton + Nicotinamide adenine dinucleotide - reduced → 8-methyl-decanoyl-ACP + Nicotinamide adenine dinucleotide  (cytoplasm)
   MetaNetX MNXR27709

84. 8-methyl-decanoyl-ACPmalonyl-[acyl-carrier-protein] C-acyltransferase (decarboxylating) (3OAS8M10), EC 2.3.1.41
   8-methyl-decanoyl-ACP + proton + Malonyl-[acyl-carrier protein] → 10-methyl-3-oxo-dodecanoyl-ACP + acyl carrier protein + Carbon dioxide  (cytoplasm)
   MetaNetX MNXR47557

85. 10-methyl-3-oxo-dodecanoyl-ACPNADP+ oxidoreductase (3OAR10M12), EC 1.1.1.100
   10-methyl-3-oxo-dodecanoyl-ACP + proton + Nicotinamide adenine dinucleotide phosphate - reduced ⇌ 10-methyl-3-hydroxy-dodecanoyl-ACP + Nicotinamide adenine dinucleotide phosphate  (cytoplasm)
   Genes: ERR2221406.contigs.RAST.CDS.224
   MetaNetX MNXR27646

86. 10-methyl-3-hydroxy-dodecanoyl-ACP hydro-lyase (3HAD10M12), EC 4.2.1.59
   10-methyl-3-hydroxy-dodecanoyl-ACP → 10-methyl-trans-dodec-2-enoyl-ACP + Water  (cytoplasm)
   MetaNetX MNXR27647

87. 10mtddec2eACP[c][e]:nad[c]P+ oxidoreductase (A-specific) (EAR10M12), EC 1.3.1.10
   10-methyl-trans-dodec-2-enoyl-ACP + proton + Nicotinamide adenine dinucleotide phosphate - reduced → 10-methyl-dodecanoyl-ACP + Nicotinamide adenine dinucleotide phosphate  (cytoplasm)
   MetaNetX MNXR27648

88. beta-ketoacyl-ACP synthase (KAS14), EC 2.3.1.41
   Acetyl-ACP + proton + Malonyl-[acyl-carrier protein] → acyl carrier protein + Acetoacetyl-ACP + Carbon dioxide  (cytoplasm)
   MetaNetX MNXR83172